Carbohydrate-active enzymes of one genome, by CAZy family (locus or protein name [GenBank protein]).
Glycoside Hydrolases (GH) in 71 proteins; GlycosylTransferases (GT) in 49 proteins; Polysaccharide Lyases (PL) in 1 proteins; Carbohydrate Esterases (CE) in 5 proteins; Carbohydrate-Binding Modules (CBM) in 14 proteins

GH1
  EI552_04000 [AZL42353.1]
  EI552_04420 [AZL42430.1]
  EI552_13305 [AZL44037.1]
  EI552_06980 [AZL42901.1]
  EI552_08705 [AZL43206.1]
  EI552_05385 [AZL42614.1]
  EI552_05475 [AZL42631.1]
  EI552_17875 [AZL44880.1]
  EI552_11940 [AZL43782.1]
GH2
  EI552_13855 [AZL44138.1]
GH3
  EI552_08745 (BglX) [AZL43213.1]
  EI552_16105 [AZL44557.1]
GH4
  EI552_24965 [AZL46173.1]
  EI552_24230 [AZL46037.1]
  EI552_00105 [AZL41638.1]
  EI552_15420 [AZL44429.1]
  EI552_13425 [AZL44059.1]
  EI552_00485 [AZL41703.1]
GH5+CBM35
  EI552_05380 [AZL42613.1]
GH8
  EI552_01160 [AZL41822.1]
  EI552_01200 [AZL41829.1]
GH13
  EI552_24220 (TreC) [AZL46035.1]
  EI552_12605 [AZL43907.1]
  EI552_09540 [AZL43353.1]
  EI552_00900 [AZL41778.1]
GH18
  EI552_15595 [AZL44462.1]
GH19
  EI552_06430 [AZL42797.1]
  EI552_07780 [AZL43032.1]
GH23
  EI552_22935 [AZL45809.1]
  EI552_25285 [AZL46235.1]
  EI552_03660 (MltC) [AZL46574.1]
  EI552_06650 (MltF) [AZL42839.1]
  EI552_10170 [AZL43468.1]
GH23+CBM50+CBM50
  EI552_21695 [AZL45581.1]
GH24
  EI552_17590 [AZL46715.1]
  EI552_20050 [AZL45276.1]
  EI552_16625 [AZL44649.1]
GH31
  EI552_17850 [AZL44875.1]
  EI552_00475 [AZL41701.1]
GH32
  EI552_04360 [AZL46584.1]
  EI552_19715 [AZL45213.1]
GH36
  EI552_26570 [AZL46455.1]
GH37
  EI552_01265 (TreF) [AZL41841.1]
  EI552_10180 [AZL43470.1]
GH42
  EI552_24415 [AZL46074.1]
  EI552_20500 [AZL45360.1]
GH43
  EI552_22280 [AZL45684.1]
  EI552_09085 [AZL43275.1]
GH43+CBM91
  EI552_23710 [AZL45945.1]
  EI552_03565 [AZL42274.1]
GH53
  EI552_20505 [AZL45361.1]
GH77
  EI552_01700 [AZL41926.1]
GH78
  EI552_12675 [AZL43920.1]
  EI552_12330 [AZL43856.1]
GH102
  EI552_04880 [AZL42517.1]
GH103
  EI552_05560 [AZL42648.1]
GH104
  EI552_07525 [AZL46605.1]
GH105
  EI552_09710 [AZL43381.1]
GH186
  EI552_16325 (MdoG) [AZL46704.1]
  EI552_12030 [AZL43800.1]
GHnc
  EI552_27905 [AZL46913.1]
  EI552_28170 [AZL46979.1]
  EI552_28835 [AZL47097.1]
  EI552_00905 [AZL41779.1]
  EI552_16150 (YceG) [AZL46699.1]
GT2
  EI552_01190 [AZL46558.1]
  EI552_24910 (PgaC) [AZL46162.1]
  EI552_09080 [AZL43274.1]
  EI552_09160 [AZL43289.1]
  EI552_09075 [AZL43273.1]
  EI552_00705 [AZL41743.1]
  EI552_09170 [AZL43291.1]
  EI552_21530 [AZL45550.1]
  EI552_01385 [AZL41864.1]
  EI552_00770 [AZL41755.1]
  EI552_16320 (MdoH) [AZL44595.1]
  EI552_09150 [AZL43288.1]
  EI552_00695 [AZL41741.1]
GT4
  EI552_09155 [AZL46621.1]
  EI552_00710 [AZL41744.1]
  EI552_09090 [AZL43276.1]
  EI552_00715 [AZL41745.1]
  EI552_21535 [AZL45551.1]
  EI552_21540 [AZL45552.1]
  EI552_16895 [AZL44696.1]
GT5
  EI552_01645 (GlgA) [AZL41915.1]
GT9
  EI552_00720 (RfaQ) [AZL41746.1]
  EI552_00745 (RfaC) [AZL41750.1]
  EI552_00750 (RfaF) [AZL41751.1]
  EI552_15710 [AZL44485.1]
  EI552_00730 (fragment) [AZL41748.1]
GT14
  EI552_09095 [AZL43277.1]
GT19
  EI552_21850 [AZL45605.1]
GT20
  EI552_09695 [AZL43378.1]
GT26
  EI552_26080 [AZL46368.1]
GT28
  EI552_22380 (MurG) [AZL45704.1]
GT30
  EI552_00700 [AZL41742.1]
GT35
  EI552_01695 [AZL41925.1]
  EI552_01650 [AZL41916.1]
GT51
  EI552_01795 [AZL41944.1]
  EI552_02550 [AZL42084.1]
  EI552_06820 [AZL42872.1]
  EI552_22010 [AZL45636.1]
GT56
  EI552_26090 [AZL46370.1]
GT73
  EI552_00740 [AZL41749.1]
GT83
  EI552_01400 [AZL41867.1]
GT111+GT8
  EI552_09140 [AZL43286.1]
GT119
  EI552_22385 (FtsW) [AZL45705.1]
  EI552_18875 (RodA) [AZL45053.1]
GT120
  EI552_26085 [AZL46369.1]
GT121
  EI552_00735 [AZL46552.1]
GT124
  EI552_09070 [AZL43272.1]
GTnc
  EI552_09100 [AZL43278.1]
PL22
  EI552_04335 [AZL42414.1]
CE4
  EI552_12895 (PuuE) [AZL43961.1]
CE4+GH153
  EI552_24905 (PgaB) [AZL46161.1]
CE8
  EI552_18195 [AZL44943.1]
CE9
  EI552_18710 [AZL45029.1]
CE11
  EI552_22350 [AZL45698.1]
CBM34+GH13
  EI552_20950 [AZL45447.1]
CBM41+CBM48+GH13
  EI552_22025 (PulA) [AZL45638.1]
CBM48+GH13
  EI552_01630 [AZL41912.1]
  EI552_01635 (GlgX) [AZL41913.1]
CBM50
  EI552_04075 [AZL42367.1]
  EI552_13220 (LysM) [AZL44023.1]
  EI552_09800 (MepM) [AZL43399.1]
  EI552_05195 (NlpD) [AZL42577.1]
CBM50+GH23
  EI552_10370 [AZL43505.1]

This is Klebsiella pneumoniae I72.